EMBL GEMs Sulfurimonas hongkongensis AST 10: Transport, extracellular
Organism: Sulfurimonas hongkongensis AST 10
24 reactions and 12 genes.
The model file names no subsystems; reactions are grouped by the subsystem or pathway that their identifiers have in BiGG, VMH, KEGG or MetaCyc, so a group may be only a fragment of its pathway.

1. 4 aminobutyrate reversible transport in via proton symport
   4-Aminobutanoate [extracellular space] + H+ [extracellular space] <=> 4-Aminobutanoate [cytosol] + H+ [cytosol]

2. Acetaldehyde reversible transport
   Acetaldehyde [extracellular space] <=> Acetaldehyde [cytosol]
   Genes: none (spontaneous)

3. 2 oxoglutarate reversible transport via symport
   2-Oxoglutarate [extracellular space] + H+ [extracellular space] <=> 2-Oxoglutarate [cytosol] + H+ [cytosol]
   Genes: WP_021288392.1

4. ARGtiDF
   L-Arginine [extracellular space] <=> L-Arginine [cytosol]
   Genes: WP_021287836.1

5. Benzoate transport (diffusion)
   Benzoate [extracellular space] <=> Benzoate [cytosol]
   Genes: none (spontaneous)

6. CO2 transporter via diffusion
   CO2 [extracellular space] <=> CO2 [cytosol]
   Genes: none (spontaneous)

7. D lactate transport via proton symport
   H+ [extracellular space] + D-Lactate [extracellular space] <=> H+ [cytosol] + D-Lactate [cytosol]

8. Glyceraldehyde facilitated diffusion
   D-Glyceraldehyde [extracellular space] <=> D-Glyceraldehyde [cytosol]

9. Guanine reversible transport via proton symport
   Guanine [extracellular space] + H+ [extracellular space] => Guanine [cytosol] + H+ [cytosol]
   Genes: WP_021287304.1

10. H2O transport via diffusion
   H2O [extracellular space] <=> H2O [cytosol]
   Genes: none (spontaneous)

11. H2St
   Hydrogen sulfide [extracellular space] <=> Hydrogen sulfide [cytosol]
   Genes: none (spontaneous)

12. Hypoxanthine reversible transport via proton symport
   H+ [extracellular space] + Hypoxanthine [extracellular space] => H+ [cytosol] + Hypoxanthine [cytosol]
   Genes: WP_021287304.1

13. Potassium reversible transport  via proton symport
   H+ [extracellular space] + Potassium [extracellular space] => H+ [cytosol] + Potassium [cytosol]
   Genes: WP_021286824.1

14. LYStiDF
   L-Lysine [extracellular space] <=> L-Lysine [cytosol]
   Genes: WP_021287836.1

15. Sodium proton antiporter  HNA is 11
   Sodium [cytosol] + H+ [extracellular space] => H+ [cytosol] + Sodium [extracellular space]
   Genes: WP_021286825.1 or WP_021287136.1 or WP_021288436.1

16. Ammonia reversible transport
   Ammonium [extracellular space] <=> Ammonium [cytosol]
   Genes: WP_021287174.1 (can also be spontaneous)

17. O2 transport  diffusion
   O2 [extracellular space] <=> O2 [cytosol]
   Genes: none (spontaneous)

18. Ornithine transport via diffusion
   Ornithine [extracellular space] <=> Ornithine [cytosol]
   Genes: WP_021287836.1

19. Phosphate reversible transport via symport
   H+ [extracellular space] + Phosphate [extracellular space] <=> H+ [cytosol] + Phosphate [cytosol]
   Genes: WP_031347873.1

20. L proline reversible transport via proton symport
   H+ [extracellular space] + L-Proline [extracellular space] <=> H+ [cytosol] + L-Proline [cytosol]
   Genes: WP_021287641.1

21. Na+/Proline-L symporter
   Sodium [extracellular space] + L-Proline [extracellular space] => Sodium [cytosol] + L-Proline [cytosol]
   Genes: WP_021287073.1 or WP_021287641.1

22. Spermidine transport out via proton antiport
   Spermidine [cytosol] + H+ [extracellular space] => H+ [cytosol] + Spermidine [extracellular space]
   Genes: WP_021287438.1

23. Succinate transport via proton symport
   H+ [extracellular space] + Succinate [extracellular space] <=> H+ [cytosol] + Succinate [cytosol]
   Genes: WP_021288392.1

24. Xanthosine transport in via proton symport
   H+ [extracellular space] + Xanthosine [extracellular space] <=> H+ [cytosol] + Xanthosine [cytosol]

Genes: WP_021288392.1, WP_021287836.1, WP_021287304.1, WP_021286824.1, WP_021286825.1, WP_021287136.1, WP_021288436.1, WP_021287174.1, WP_031347873.1, WP_021287641.1, WP_021287073.1, WP_021287438.1